L-histidine biosynthesis in Stenotrophomonas humi

Class: Amino-acid biosynthesis. Proteins placed by automatic annotation (unreviewed entries).

Sub-pathway: L-histidine from 5-phospho-alpha-D-ribose 1-diphosphate
Step 1 of 9: ATP phosphoribosyltransferase (EC 2.4.2.17). Genes: hisG (ABB26_09740, A0A0R0C1R7)
  1-(5-phospho-beta-D-ribosyl)-ATP + diphosphate = 5-phospho-alpha-D-ribose 1-diphosphate + ATP [RHEA:18473]
Step 3 of 9: phosphoribosyl-AMP cyclohydrolase (EC 3.5.4.19); phosphoribosyl-ATP diphosphatase (EC 3.6.1.31). Genes: hisI (ABB26_09705, A0A0R0C3Q5)
  1-(5-phospho-beta-D-ribosyl)-5'-AMP + H2O = 1-(5-phospho-beta-D-ribosyl)-5-[(5-phospho-beta-D-ribosylamino)methylideneamino]imidazole-4-carboxamide [RHEA:20049]
  1-(5-phospho-beta-D-ribosyl)-ATP + H2O = 1-(5-phospho-beta-D-ribosyl)-5'-AMP + diphosphate + H(+) [RHEA:22828]
Step 4 of 9: 1-(5-phosphoribosyl)-5-[(5-phosphoribosylamino)methylideneamino]imidazole-4-carboxamide isomerase (EC 5.3.1.16). Genes: hisA (ABB26_09715, A0A0R0CFJ9)
  1-(5-phospho-beta-D-ribosyl)-5-[(5-phospho-beta-D-ribosylamino)methylideneamino]imidazole-4-carboxamide = 5-[(5-phospho-1-deoxy-D-ribulos-1-ylimino)methylamino]-1-(5-phospho-beta-D-ribosyl)imidazole-4-carboxamide [RHEA:15469]
Step 5 of 9: imidazole glycerol-phosphate synthase (EC 4.3.2.10). Genes: hisF (ABB26_09710, A0A0R0CCE6)
  5-[(5-phospho-1-deoxy-D-ribulos-1-ylimino)methylamino]-1-(5-phospho-beta-D-ribosyl)imidazole-4-carboxamide + L-glutamine = D-erythro-1-(imidazol-4-yl)glycerol 3-phosphate + 5-amino-1-(5-phospho-beta-D-ribosyl)imidazole-4-carboxamide + L-glutamate + H(+) [RHEA:24793]
Step 5 of 9: imidazole glycerol-phosphate synthase (EC 4.3.2.10); glutaminase (EC 3.5.1.2). Genes: hisH (ABB26_09720, A0A0R0C249)
  5-[(5-phospho-1-deoxy-D-ribulos-1-ylimino)methylamino]-1-(5-phospho-beta-D-ribosyl)imidazole-4-carboxamide + L-glutamine = D-erythro-1-(imidazol-4-yl)glycerol 3-phosphate + 5-amino-1-(5-phospho-beta-D-ribosyl)imidazole-4-carboxamide + L-glutamate + H(+) [RHEA:24793]
  L-glutamine + H2O = L-glutamate + NH4(+) [RHEA:15889]
Step 6 of 9: imidazoleglycerol-phosphate dehydratase (EC 4.2.1.19); histidinol-phosphatase (EC 3.1.3.15). Genes: hisB (ABB26_09725, A0A0R0CBH0)
  D-erythro-1-(imidazol-4-yl)glycerol 3-phosphate = 3-(imidazol-4-yl)-2-oxopropyl phosphate + H2O [RHEA:11040]
  L-histidinol phosphate + H2O = L-histidinol + phosphate [RHEA:14465]
Step 7 of 9: histidinol-phosphate transaminase (EC 2.6.1.9). Genes: hisC (ABB26_09730, A0A0R0C3E5)
  L-histidinol phosphate + 2-oxoglutarate = 3-(imidazol-4-yl)-2-oxopropyl phosphate + L-glutamate [RHEA:23744]
Step 9 of 9: histidinol dehydrogenase (EC 1.1.1.23). Genes: hisD (ABB26_09735, A0A0R0C1R8)
  L-histidinol + 2 NAD(+) + H2O = L-histidine + 2 NADH + 3 H(+) [RHEA:20641]
